Organism: Reticulibacter mediterranei. Proteins placed by automatic annotation (unreviewed entries).

Member: pyrroloquinoline-quinone synthase (EC 1.3.3.11). Genes: pqqC (KSF_065020, A0A8J3IR67)
  6-(2-amino-2-carboxyethyl)-7,8-dioxo-1,2,3,4,7,8-hexahydroquinoline-2,4-dicarboxylate + 3 O2 = pyrroloquinoline quinone + 2 H2O2 + 2 H2O + H(+) [RHEA:10692]
Member: PqqA peptide cyclase (EC 1.21.98.4). Genes: pqqE (KSF_065000, A0A8J3N6T4)
  [PQQ precursor protein] + S-adenosyl-L-methionine = E-Y cross-linked-[PQQ precursor protein] + 5'-deoxyadenosine + L-methionine + H(+) [RHEA:56836]
Other members. Genes: KSF_065010 (A0A8J3IM34), pqqB (KSF_065030, A0A8J3IQ41)

Pathway: pyrroloquinoline quinone biosynthesis (cofactor biosynthesis) in Reticulibacter mediterranei.
